NAD biosynthesis I (from aspartate)

Organism: Sorghum bicolor
Source: Plant Reactome R-SBI-1119384

Inferred computationally, by protein orthology, from the curated rice pathway; names of forms and residue numbers follow that pathway's proteins.

Part of: Cofactor biosyntheses

Steps, following the curated links (steps without a link are placed after those that make their inputs):

Step 1: O2+L-aspartate->H2O2+iminoaspartate
Inputs: L-Asp [cytosol] + O2 [cytosol]
Outputs: iminoaspartate [cytoplasm] + H2O2 [cytosol]
Catalysed by: LOC8069937 [cytosol], oxidoreductase activity, acting on the CH-NH2 group of donors, oxygen as acceptor (EC 1.4.3)
Where:
  L-Asp = L-aspartate(1-)
  iminoaspartate = iminoaspartic acid
Leads to: step 2

Step 2: iminoaspartate+dihydroxy-acetone-phosphate->quinolinate+H2O+phosphate
Inputs: iminoaspartate [cytoplasm] + DHAP [cytosol]
Outputs: 2 H2O [cytosol] + Pi [cytosol] + QUIN [cytosol]
Catalysed by: LOC8086163 [cytosol], quinolinate synthetase A activity
Where:
  DHAP = glycerone phosphate(2-)
  QUIN = quinolinate(2-)
Leads to: step 3

Step 3: Nicotinate-nucleotide pyrophosphorylase (carboxylating)
Inputs: PRPP + QUIN
Outputs: CO2 + PPi + NAMN
Compartment: cytosol
Catalysed by: LOC8074185, nicotinate-nucleotide diphosphorylase (carboxylating) activity (EC 2.4.2.19)
Where:
  PRPP = 5-O-phosphonato-alpha-D-ribofuranosyl diphosphate(5-)
  NAMN = nicotinate D-ribonucleotide(2-)

Step 4: NAD(+) synthetase (glutamine-hydrolysing)
Inputs: ATP + H2O + L-Gln + NAAD
Outputs: AMP + L-Glu + NAD+ + PPi
Compartment: cytosol
Catalysed by: LOC8057906, NAD+ synthase (glutamine-hydrolyzing) activity (EC 6.3.5.1)
Where:
  L-Gln = L-glutamine zwitterion
  NAAD = deamido-NAD(2-)
  L-Glu = L-glutamate(1-)

Participating genes (4): LOC8057906, LOC8069937, LOC8074185, LOC8086163